Tricarboxylic acid cycle in Ruegeria meonggei

Class: Carbohydrate metabolism. Proteins placed by automatic annotation (unreviewed entries).

Sub-pathway: isocitrate from oxaloacetate
Step 1 of 2: citrate synthase (unknown stereospecificity) (EC 2.3.3.16); citrate (Si)-synthase (EC 2.3.3.1). Genes: gltA_1 (RUM8411_00077, A0A1X6Y518)
  oxaloacetate + acetyl-CoA + H2O = citrate + CoA + H(+) [RHEA:16845]
Step 2 of 2: aconitate hydratase (EC 4.2.1.3); 2-methylisocitrate dehydratase (EC 4.2.1.99). Genes: acnA (RUM8411_00361, A0A1X6Y9N3)
  citrate = D-threo-isocitrate [RHEA:10336]
  (2S,3R)-3-hydroxybutane-1,2,3-tricarboxylate = 2-methyl-cis-aconitate + H2O [RHEA:17941]

Sub-pathway: succinate from succinyl-CoA (ligase route)
Step 1 of 1: succinate--CoA ligase (ADP-forming) (EC 6.2.1.5); succinate--CoA ligase (GDP-forming) (EC 6.2.1.4). Genes: sucD_1 (RUM8411_01479, A0A1X6YZ13), sucD_2 (RUM8411_02395, A0A1X6ZG96)
  succinate + ATP + CoA = succinyl-CoA + ADP + phosphate [RHEA:17661]
  GTP + succinate + CoA = succinyl-CoA + GDP + phosphate [RHEA:22120]
Step 1 of 1: succinate--CoA ligase (ADP-forming) (EC 6.2.1.5); succinate--CoA ligase (GDP-forming) (EC 6.2.1.4); malate--CoA ligase (EC 6.2.1.9). Genes: sucC_1 (RUM8411_01480, A0A1X6YYR3), sucC_2 (RUM8411_02393, A0A1X6ZGG3)
  succinate + ATP + CoA = succinyl-CoA + ADP + phosphate [RHEA:17661]
  GTP + succinate + CoA = succinyl-CoA + GDP + phosphate [RHEA:22120]
  (S)-malate + ATP + CoA = (S)-malyl-CoA + ADP + phosphate [RHEA:26193]

Sub-pathway: fumarate from succinate (eukaryal route)
Step 1 of 1: succinate dehydrogenase (EC 1.3.5.1). Genes: sdhB (RUM8411_02379, A0A1X6ZFI5), sdhA (RUM8411_02382, A0A1X6ZFW2)
  a quinone + succinate = fumarate + a quinol [RHEA:40523]

Sub-pathway: (S)-malate from fumarate
Step 1 of 1: fumarate hydratase (EC 4.2.1.2). Genes: fumC (RUM8411_03618, A0A1X7A721)
  (S)-malate = fumarate + H2O [RHEA:12460]

Not placed at a step:
Other members. Genes: citZ (RUM8411_01898, A0A1X6Z7C8), RUM8411_02383 (A0A1X6ZG97)
